Pathway: D-Amino acid metabolism - Empedobacter brevis
KEGG pathway ebv00470
Organism: Empedobacter brevis (Prokaryotes > Bacteria > Bacteroidota > Empedobacter)
Derived from the reference map by orthology, which does not show that the pathway is active here.
Class: Metabolism > Metabolism of other amino acids

## Reactions
L-Alanine <=> D-Alanine (R00401, EC 5.1.1.1). Catalysed by Alr-MurF fusion protein: F0358_04455.
D-Alanine => D-Alanyl-D-alanine. ATP + 2 D-Alanine <=> ADP + Orthophosphate + D-Alanyl-D-alanine (R01150, EC 6.3.2.4). Catalysed by D-alanine-D-alanine ligase: F0358_08230.
D-Glutamine => D-Glutamate. D-Glutamine + H2O <=> D-Glutamate + Ammonia (R01579, EC 3.5.1.2). Catalysed by glutaminase: F0358_03355.
D-Glutamate => UDP-N-acetylmuramoyl-L-alanyl-D-glutamate. ATP + UDP-N-acetylmuramoyl-L-alanine + D-Glutamate <=> ADP + Orthophosphate + UDP-N-acetylmuramoyl-L-alanyl-D-glutamate (R02783, EC 6.3.2.9). Catalysed by UDP-N-acetylmuramoylalanine--D-glutamate ligase: murD (F0358_07525).
L-Glutamate <=> D-Glutamate (R00260, EC 5.1.1.3). Catalysed by glutamate racemase: murI (F0358_00755), murI (F0358_12145).
LL-2,6-Diaminoheptanedioate <=> meso-2,6-Diaminoheptanedioate (R02735, EC 5.1.1.7). Catalysed by diaminopimelate epimerase: F0358_02460.
meso-2,6-Diaminoheptanedioate => L-Lysine. meso-2,6-Diaminoheptanedioate <=> L-Lysine + CO2 (R00451, EC 4.1.1.20). Catalysed by diaminopimelate decarboxylase: lysA (F0358_00810).

## Other genes on the map
glsA (F0358_14250): glutaminase
